# Unc5b
Organism: Rattus norvegicus (translated from human by orthology)
Evidence: text mining, prediction, high-throughput screens or automatic expansion of pathway diagrams; not curated as such by hand
Identifier: A0A8I6AKI5

Text-mined or predicted regulation:
- Tp53 (Cellular tumor antigen p53) induces transcription of Unc5b [GEREDB, RegNetwork, TRED, DoRothEA confidence D; PMID 15818407]
- Transcription factors without a cited paper, each regulates transcription of Unc5b: A0A8I5ZMQ8 [ENCODE-proximal, PAZAR, DoRothEA confidence D]; A6IHU9, Egr1, Fos, Foxa1, Foxp1, Gata2, Gata3, Prdm14, Tfap2c, Zfp263 [PAZAR, DoRothEA confidence D]; Atf4, Q6MG87, Twist1 [ReMap, DoRothEA confidence D]; Hnf4a [HOCOMOCO, JASPAR, PAZAR, DoRothEA confidence C]